Complex: Predicted complex FNDC3A-FNDC3B-TENT5A
Organism: Homo sapiens
Complex Portal accession: CPX-23943

Components:
FNDC3B (Fibronectin type III domain-containing protein 3B, UniProt Q53EP0)
TENT5A (Terminal nucleotidyltransferase 5A, UniProt Q96IP4)
FNDC3A (Fibronectin type-III domain-containing protein 3A, UniProt Q9Y2H6)

hu.MAP: huMAP3_00306.1
Evidence: machine learning method evidence used in automatic assertion (ECO:0008004)